D-alanine biosynthesis in Thermostaphylospora chromogena

Class: Amino-acid biosynthesis. Proteins placed by automatic annotation (unreviewed entries).

Sub-pathway: D-alanine from L-alanine
Step 1 of 1: alanine racemase (EC 5.1.1.1). Genes: SAMN04489764_2333 (A0A1H1E684)
  L-alanine = D-alanine [RHEA:20249]
